XMP biosynthesis via de novo pathway in Brucella cytisi

Class: Purine metabolism. Proteins placed by automatic annotation (unreviewed entries).

Sub-pathway: XMP from IMP
Step 1 of 1: IMP dehydrogenase (EC 1.1.1.205). Genes: guaB (BLA27_22105, A0A1J6HXH7)
  IMP + NAD(+) + H2O = XMP + NADH + H(+) [RHEA:11708]
